Organism: Sipha flava. Proteins placed by automatic annotation (unreviewed entries).

Member: L-serine-phosphatidylethanolamine phosphatidyltransferase (EC 2.7.8.29). Genes: LOC112690804 (A0A8B8GDC1)
  a 1,2-diacyl-sn-glycero-3-phosphoethanolamine + L-serine = a 1,2-diacyl-sn-glycero-3-phospho-L-serine + ethanolamine [RHEA:27606]

Pathway: phosphatidylserine biosynthesis (phospholipid metabolism) in Sipha flava.
